AMP biosynthesis via salvage pathway in Propionicimonas paludicola

Class: Purine metabolism. Proteins placed by automatic annotation (unreviewed entries).

Sub-pathway: AMP from ADP
Step 1 of 1: adenylate kinase (EC 2.7.4.3). Genes: adk (ATK74_1547, A0A2A9CS25)
  AMP + ATP = 2 ADP [RHEA:12973]

Sub-pathway: AMP from adenine
Step 1 of 1: adenine phosphoribosyltransferase (EC 2.4.2.7). Genes: apt (ATK74_1292, A0A2A9CT47)
  AMP + diphosphate = 5-phospho-alpha-D-ribose 1-diphosphate + adenine [RHEA:16609]
